Selenocysteinyl-tRNA(Sec) biosynthesis in Streptomyces chartreusis

Class: Aminoacyl-tRNA biosynthesis. Proteins placed by automatic annotation (unreviewed entries).

Sub-pathway: L-seryl-tRNA(Sec) from L-serine and tRNA(Sec)
Step 1 of 1: serine--tRNA ligase (EC 6.1.1.11). Genes: serS (HUT05_24350, A0A7H8T9N9)
  tRNA(Sec) + L-serine + ATP = L-seryl-tRNA(Sec) + AMP + diphosphate + H(+) [RHEA:42580]
  tRNA(Ser) + L-serine + ATP = L-seryl-tRNA(Ser) + AMP + diphosphate + H(+) [RHEA:12292]
